L-isoleucine biosynthesis in Pedococcus bigeumensis

Class: Amino-acid biosynthesis. Proteins placed by automatic annotation (unreviewed entries).

Sub-pathway: 2-oxobutanoate from pyruvate
Step 1 of 3: (R)-citramalate synthase (EC 2.3.3.21). Genes: EAH86_13075 (A0A502CWN2)
  pyruvate + acetyl-CoA + H2O = (3R)-citramalate + CoA + H(+) [RHEA:19045]

Sub-pathway: L-isoleucine from 2-oxobutanoate
Step 1 of 4: acetolactate synthase (EC 2.2.1.6). Genes: EAH86_12995 (A0A502CSD7), ilvN (EAH86_13000, A0A502CX88)
  2 pyruvate + H(+) = (2S)-2-acetolactate + CO2 [RHEA:25249]
Step 2 of 4: ketol-acid reductoisomerase (NADP(+)) (EC 1.1.1.86); ketol-acid reductoisomerase [NAD(P)(+)] (EC 1.1.1.383). Genes: ilvC (EAH86_13005, A0A502CTC5)
  (2R)-2,3-dihydroxy-3-methylbutanoate + NADP(+) = (2S)-2-acetolactate + NADPH + H(+) [RHEA:22068]
  (2R,3R)-2,3-dihydroxy-3-methylpentanoate + NADP(+) = (S)-2-ethyl-2-hydroxy-3-oxobutanoate + NADPH + H(+) [RHEA:13493]
Step 3 of 4: dihydroxy-acid dehydratase (EC 4.2.1.9). Genes: ilvD (EAH86_12985, A0A502CR66)
  (2R)-2,3-dihydroxy-3-methylbutanoate = 3-methyl-2-oxobutanoate + H2O [RHEA:24809]
  (2R,3R)-2,3-dihydroxy-3-methylpentanoate = (S)-3-methyl-2-oxopentanoate + H2O [RHEA:27694]
Step 4 of 4: branched-chain-amino-acid transaminase (EC 2.6.1.42). Genes: EAH86_13030 (A0A502CTH9)
  L-leucine + 2-oxoglutarate = 4-methyl-2-oxopentanoate + L-glutamate [RHEA:18321]
  L-valine + 2-oxoglutarate = 3-methyl-2-oxobutanoate + L-glutamate [RHEA:24813]
  L-isoleucine + 2-oxoglutarate = (S)-3-methyl-2-oxopentanoate + L-glutamate [RHEA:24801]
